L-serine biosynthesis in Pseudonocardia hierapolitana

Class: Amino-acid biosynthesis. Proteins placed by automatic annotation (unreviewed entries).

Sub-pathway: L-serine from 3-phospho-D-glycerate
Step 1 of 3: phosphoglycerate dehydrogenase (EC 1.1.1.95); 2-oxoglutarate reductase (EC 1.1.1.399). Genes: FHX44_114847 (A0A561SVN4)
  (2R)-3-phosphoglycerate + NAD(+) = 3-phosphooxypyruvate + NADH + H(+) [RHEA:12641]
  (R)-2-hydroxyglutarate + NAD(+) = 2-oxoglutarate + NADH + H(+) [RHEA:49612]
Step 2 of 3: phosphoserine transaminase (EC 2.6.1.52). Genes: serC (FHX44_112661, A0A561SPI9)
  O-phospho-L-serine + 2-oxoglutarate = 3-phosphooxypyruvate + L-glutamate [RHEA:14329]
  4-(phosphooxy)-L-threonine + 2-oxoglutarate = (R)-3-hydroxy-2-oxo-4-phosphooxybutanoate + L-glutamate [RHEA:16573]
Step 3 of 3: phosphoserine phosphatase (EC 3.1.3.3). Genes: FHX44_111993 (A0A561SML9)
  O-phospho-L-serine + H2O = L-serine + phosphate [RHEA:21208]
  O-phospho-D-serine + H2O = D-serine + phosphate [RHEA:24873]
